Taurine and hypotaurine metabolism in Brachyspira intermedia (strain ATCC 51140 / PWS/A)
Subsystem of Path2Models BMID000000140318, a genome-scale metabolic model of Brachyspira intermedia (strain ATCC 51140 / PWS/A). It holds 4 reactions and 7 genes.
The model assigns no subsystems; reactions are grouped by the KEGG pathway of their KEGG reaction, so a group may be only a fragment of its pathway. Arrows are two-way because the pipeline did not curate directions.

1. acetyl-CoA:phosphate acetyltransferase (MNXR4502_i), EC 2.3.1.8
   CoA + acetyl phosphate(2-) ⇌ acetyl-CoA(4-) + phosphate  (intracellular)
   Genes: pta [Bint_1300]

2. (5-L-glutamyl)-peptide:taurine 5-glutamyltransferase (MNXR59275_i), EC 2.3.2.2
   taurine + (5-L-Glutamyl)-peptide ⇌ a peptide + 5-Glutamyl-taurine  (intracellular)
   Genes: BINT_RS09025 [Bint_1826]

3. ATP:acetate phosphotransferase (MNXR390_i), EC 2.7.2.1, 2.7.2.15
   acetyl phosphate(2-) + ADP ⇌ acetate + ATP  (intracellular)
   Genes: BINT_RS08465 [Bint_1716]

4. L-glutamate:NAD+ oxidoreductase (deaminating) (MNXR32818_i), EC 1.4.1.2, 1.4.1.3, 1.4.1.4
   H2O + NAD(+) + L-glutamate ⇌ H(+) + NADH(2-) + NH4(+) + 2-oxoglutarate  (intracellular)
   Genes: gdhA [Bint_1761] or gltA [Bint_0629] or BINT_RS04525 [Bint_0909] or BINT_RS04530 [Bint_0910]

Genes: pta, BINT_RS09025, BINT_RS08465, gdhA, gltA, BINT_RS04525, BINT_RS04530